NAD(+) biosynthesis in Myroides odoratus

Class: Cofactor biosynthesis. Proteins placed by automatic annotation (unreviewed entries).

Sub-pathway: nicotinate D-ribonucleotide from nicotinate
Step 1 of 1: nicotinate phosphoribosyltransferase (EC 6.3.4.21). Genes: pncB2 (NCTC11179_01813, A0A378RPQ6)
  5-phospho-alpha-D-ribose 1-diphosphate + nicotinate + ATP + H2O = nicotinate beta-D-ribonucleotide + ADP + phosphate + diphosphate [RHEA:36163]

Sub-pathway: quinolinate from L-kynurenine
Step 1 of 3: kynurenine 3-monooxygenase (EC 1.14.13.9). Genes: kmo (NCTC11179_03453, A0A378U3V3)
  L-kynurenine + NADPH + O2 + H(+) = 3-hydroxy-L-kynurenine + NADP(+) + H2O [RHEA:20545]
Step 2 of 3: kynureninase (EC 3.7.1.3). Genes: kynU (NCTC11179_03450, A0A378U3R7)
  3-hydroxy-L-kynurenine + H2O = 3-hydroxyanthranilate + L-alanine + H(+) [RHEA:25143]
  L-kynurenine + H2O = anthranilate + L-alanine + H(+) [RHEA:16813]
Step 3 of 3: 3-hydroxyanthranilate 3,4-dioxygenase (EC 1.13.11.6). Genes: nbaC (NCTC11179_02719, A0A378U1T1)
  3-hydroxyanthranilate + O2 = (2Z,4Z)-2-amino-3-carboxymuconate 6-semialdehyde [RHEA:17953]

Sub-pathway: nicotinate D-ribonucleotide from quinolinate
Step 1 of 1: nicotinate-nucleotide diphosphorylase (carboxylating) (EC 2.4.2.19). Genes: nadC (NCTC11179_02000, A0A378RNA5)
  nicotinate beta-D-ribonucleotide + CO2 + diphosphate = quinolinate + 5-phospho-alpha-D-ribose 1-diphosphate + 2 H(+) [RHEA:12733]

Sub-pathway: deamido-NAD(+) from nicotinate D-ribonucleotide
Step 1 of 1: nicotinate-nucleotide adenylyltransferase (EC 2.7.7.18). Genes: nadD (NCTC11179_02887, A0A378U315)
  nicotinate beta-D-ribonucleotide + ATP + H(+) = deamido-NAD(+) + diphosphate [RHEA:22860]

Sub-pathway: NAD(+) from deamido-NAD(+) (ammonia route)
Step 1 of 1: NAD(+) synthase (EC 6.3.1.5). Genes: nadE (NCTC11179_02572, A0A378U431)
  deamido-NAD(+) + NH4(+) + ATP = AMP + diphosphate + NAD(+) + H(+) [RHEA:21188]
